EMBL GEMs Mycobacterium kubicae CIP 106428: Tyrosine, Tryptophan, and Phenylalanine Metabolism
Organism: Mycobacterium kubicae CIP 106428
20 reactions and 20 genes.
The model file names no subsystems; reactions are grouped by the subsystem or pathway that their identifiers have in BiGG, VMH, KEGG or MetaCyc, so a group may be only a fragment of its pathway.

1. 3-deoxy-D-arabino-heptulosonate 7-phosphate synthetase (DDPA), EC 2.5.1.54
   D-Erythrose 4-phosphate + H2O + Phosphoenolpyruvate => 2-Dehydro-3-deoxy-D-arabino-heptonate 7-phosphate + Phosphate  (cytosol)
   Genes: WP_068026704.1

2. 3-dehydroquinate synthase (DHQS), EC 4.2.3.4
   2-Dehydro-3-deoxy-D-arabino-heptonate 7-phosphate => 3-Dehydroquinate + Phosphate  (cytosol)
   Genes: WP_085073006.1

3. 3-dehydroquinate dehydratase, irreversible (DHQTi), EC 4.2.1.10
   3-Dehydroquinate => 3-Dehydroshikimate + H2O  (cytosol)
   Genes: WP_068031602.1

4. Shikimate dehydrogenase (SHK3Dr), EC 1.1.1.282
   3-Dehydroshikimate + H+ + NADPH <=> NADP+ + Shikimate  (cytosol)
   Genes: WP_085073008.1

5. Shikimate kinase (SHKK), EC 2.7.1.71
   ATP + Shikimate => ADP + H+ + Shikimate 5-phosphate  (cytosol)
   Genes: WP_068165711.1

6. 3-phosphoshikimate 1-carboxyvinyltransferase (PSCVT), EC 2.5.1.19
   Phosphoenolpyruvate + Shikimate 5-phosphate <=> 5-O-(1-Carboxyvinyl)-3-phosphoshikimate + Phosphate  (cytosol)
   Genes: WP_085072845.1

7. Chorismate synthase (CHORS), EC 4.2.3.5
   5-O-(1-Carboxyvinyl)-3-phosphoshikimate => Chorismate + Phosphate  (cytosol)
   Genes: WP_085073007.1

8. Anthranilate synthase (ANS), EC 4.1.3.27
   Chorismate + L-Glutamine => Anthranilate + L-Glutamate + H+ + Pyruvate  (cytosol)
   Genes: WP_068159260.1 or WP_085074476.1

9. Anthranilate phosphoribosyltransferase (ANPRT), EC 2.4.2.18
   Anthranilate + 5-Phospho-alpha-D-ribose 1-diphosphate => Diphosphate + N-(5-Phospho-D-ribosyl)anthranilate  (cytosol)
   Genes: WP_085075600.1

10. Phosphoribosylanthranilate isomerase (irreversible) (PRAIi), EC 5.3.1.24
   N-(5-Phospho-D-ribosyl)anthranilate => 1-(2-Carboxyphenylamino)-1-deoxy-D-ribulose 5-phosphate  (cytosol)
   Genes: WP_068032233.1

11. Indole-3-glycerol-phosphate synthase (IGPS), EC 4.1.1.48
   1-(2-Carboxyphenylamino)-1-deoxy-D-ribulose 5-phosphate + H+ => C'-(3-Indolyl)-glycerol 3-phosphate + CO2 + H2O  (cytosol)
   Genes: WP_068032258.1

12. Tryptophan synthase (indoleglycerol phosphate) (TRPS1), EC 4.2.1.20
   C'-(3-Indolyl)-glycerol 3-phosphate + L-Serine => Glyceraldehyde 3-phosphate + H2O + L-Tryptophan  (cytosol)
   Genes: WP_068159316.1 and WP_085073143.1

13. Tryptophan synthase (indoleglycerol phosphate) (TRPS3), EC 4.2.1.20
   C'-(3-Indolyl)-glycerol 3-phosphate => Glyceraldehyde 3-phosphate + Indole  (cytosol)
   Genes: WP_068159316.1 and WP_085073143.1

14. Tryptophan synthase (indole) (TRPS2), EC 4.2.1.20
   Indole + L-Serine => H2O + L-Tryptophan  (cytosol)
   Genes: WP_068159316.1 and WP_085073143.1

15. Phenylalanine transaminase (PHETA1), EC 2.6.1.9
   2-Oxoglutarate + L-Phenylalanine <=> L-Glutamate + Phenylpyruvate  (cytosol)
   Genes: WP_085073572.1 or WP_085075787.1

16. Tyrosine transaminase (TYRTA), EC 2.6.1.1, 2.6.1.5, 2.6.1.57
   2-Oxoglutarate + L-Tyrosine <=> 3-(4-Hydroxyphenyl)pyruvate + L-Glutamate  (cytosol)
   Genes: WP_085073572.1 or WP_085075787.1

17. Chorismate mutase (CHORM), EC 5.4.99.5
   Chorismate => Prephenate  (cytosol)
   Genes: WP_068023763.1

18. Prephenate dehydrogenase (PPND), EC 1.3.1.12
   NAD+ + Prephenate => 3-(4-Hydroxyphenyl)pyruvate + CO2 + NADH  (cytosol)
   Genes: WP_085075507.1

19. Prephenate dehydratase (PPNDH), EC 4.2.1.91
   H+ + Prephenate => CO2 + H2O + Phenylpyruvate  (cytosol)
   Genes: WP_085074055.1

20. Indole 3 pyruvate decarboxylase (INDPYRD), EC 4.1.1.74
   H+ + Indolepyruvate <=> CO2 + Indole 3 acetaldehyde  (cytosol)
   Genes: WP_068030957.1

Genes: WP_085075600.1, WP_068159260.1, WP_085074476.1, WP_068023763.1, WP_085073007.1, WP_068026704.1, WP_085073006.1, WP_068031602.1, WP_068032258.1, WP_068030957.1, WP_085073572.1, WP_085075787.1, WP_085075507.1, WP_085074055.1, WP_068032233.1, WP_085072845.1, WP_085073008.1, WP_068165711.1, WP_068159316.1, WP_085073143.1